# RNA degradation - Pseudovibrio sp. FO-BEG1
KEGG pathway psf03018
Organism: Pseudovibrio sp. FO-BEG1 (Prokaryotes > Bacteria > Alphaproteobacteria > Pseudovibrio)
Derived from the reference map by orthology, which does not show that the pathway is active here.
Class: Genetic Information Processing > Folding, sorting and degradation

[Genes]
PSE_0707: dinucleoside polyphosphate hydrolase [K08311; EC 3.6.1.-]
PSE_3473: protein containing Ribonuclease E and G domain [K08300; EC 3.1.26.12]
eno (PSE_3200): Enolase/2-phosphoglycerate dehydratase [K01689; EC 4.2.1.11]
PSE_0514: polynucleotide phosphorylase/polyadenylase [K00962; EC 2.7.7.8]
PSE_0390: DEAD/DEAH box helicase domain protein [K11927; EC 5.6.2.7]
PSE_1347: DEAD/DEAH box helicase domain protein [K11927; EC 5.6.2.7]
PSE_3785: exoribonuclease II [K12573; EC 3.1.13.1]
PSE_5018: DEAD/DEAH box helicase domain protein [K05592; EC 5.6.2.7]
PSE_0052: DNA helicase, ATP-dependent, RecQ type, bacterial [K03654; EC 5.6.2.4]
rho (PSE_0310): Transcription termination factor rho [K03628]
PSE_3422: metallo-beta-lactamase family protein [K12574; EC 3.1.-.-]
dnaK (PSE_0484): Chaperone protein DnaK/Heat shock 70 kDa protein [K04043]
groEL (PSE_1490): 60 kDa chaperonin 1/GroEL protein 1 [K04077; EC 5.6.1.7]
PSE_3271: Host factor Hfq [K03666]
ppk1 (PSE_2769): Polyphosphate kinase [K00937; EC 2.7.4.1]
PSE_4469: polyA polymerase family protein [K00970; EC 2.7.7.19]
